Phospholipid biosynthesis in Limnobaculum parvum HYN0051

Genome GCF_003096015.2 (Gammaproteobacteria); 8 of 8 orthologous groups present.

- PlsB, Glycerol-3-phosphate O-acyltransferase (COG2937; EC 2.3.1.15): HYN51_RS13745 (WP_108900543.1, 822 aa)
- PlsC, 1-acyl-sn-glycerol-3-phosphate acyltransferase (COG0204; EC 2.3.1.51): HYN51_RS00305 (WP_108901021.1, 302 aa), HYN51_RS03065 (WP_108901496.1, 718 aa), HYN51_RS09490 (WP_108899812.1, 212 aa), HYN51_RS12690 (WP_108900363.1, 246 aa), HYN51_RS16105 (WP_108900947.1, 271 aa)
- CdsA, CDP-diglyceride synthetase (COG0575; EC 2.7.7.41): HYN51_RS03315 (WP_108901542.1, 285 aa)
- Cls, Phosphatidylserine/phosphatidylglycerophosphate/cardiolipin synthase (COG1502; EC 2.7.8.8): HYN51_RS02830 (WP_192878438.1, 1196 aa), HYN51_RS03480 (WP_108901567.1, 451 aa), HYN51_RS06130 (WP_108899208.1, 486 aa), HYN51_RS06890 (WP_230514054.1, 676 aa)
- Psd, Phosphatidylserine decarboxylase (COG0688; EC 4.1.1.65): HYN51_RS01520 (WP_108901230.1, 287 aa)
- PgsA, Phosphatidylglycerophosphate synthase (COG0558; EC 2.7.8.5): HYN51_RS06310 (WP_108899239.1, 184 aa), HYN51_RS09500 (WP_108899814.1, 206 aa)
- PgpA, Phosphatidylglycerophosphatase A (COG1267; EC 3.1.3.27): HYN51_RS12160 (WP_230514065.1, 160 aa)
- PgpB, Membrane-associated phospholipid phosphatase (COG0671; EC 3.1.3.27): HYN51_RS02230 (WP_108901350.1, 195 aa), HYN51_RS06595 (WP_108899293.1, 251 aa)
